RNA processing > RNA splicing > spliceosome-associated non-snRNP MOS4-associated complex (MAC) > associated components > SYF1/MAC9 component
Galdieria sulphuraria, MapMan bin assignment (Mercator4 X4, Ensembl Plants 39)

Identifier: 16.4.5.2.5
Parent bin: RNA processing > RNA splicing > spliceosome-associated non-snRNP MOS4-associated complex (MAC) > associated components

Genes assigned to this bin (1):
- Gasu_49490 (pre-mRNA-splicing factor SYF1)
